Polyunsaturated fatty acid biosynthesis in Burhinus bistriatus

Class: Lipid metabolism. Proteins placed by automatic annotation (unreviewed entries).

Other members. Genes: Fads1_1 (BURBIS_R03151, A0A7K4SL95), Fads2 (BURBIS_R06544, A0A7K4SM39)
